MapMan bin: Protein translocation > nucleus > nucleocytoplasmic transport > cargo receptor activities > transport karyopherin (XPO5)
Species: Petunia axillaris
Database: MapMan bin assignment (PLAZA 5.0)
Identifier: 23.5.1.2.13
Parent bin: Protein translocation > nucleus > nucleocytoplasmic transport > cargo receptor activities

Genes assigned to this bin (1):
- Peaxi162Scf00225g00421
